AMP biosynthesis via de novo pathway in Pseudoatta argentina

Class: Purine metabolism. Proteins placed by automatic annotation (unreviewed entries).

Sub-pathway: AMP from IMP
Step 1 of 2: adenylosuccinate synthase (EC 6.3.4.4). Genes: G6Z78_0003754 (A0A836JBL1)
  IMP + L-aspartate + GTP = N(6)-(1,2-dicarboxyethyl)-AMP + GDP + phosphate + 2 H(+) [RHEA:15753]
Step 2 of 2: adenylosuccinate lyase (EC 4.3.2.2). Genes: Adsl (G6Z78_0003630, A0A836FF05)
  N(6)-(1,2-dicarboxyethyl)-AMP = fumarate + AMP [RHEA:16853]
  (2S)-2-[5-amino-1-(5-phospho-beta-D-ribosyl)imidazole-4-carboxamido]succinate = 5-amino-1-(5-phospho-beta-D-ribosyl)imidazole-4-carboxamide + fumarate [RHEA:23920]
